A KEGG organism pathway
Organism: Moraxella nasovis (Prokaryotes > Bacteria > other Gammaproteobacteria > Moraxella)
Derived from the reference map by orthology, which does not show that the pathway is active here.

Reaction sequence 1
1) L-Aspartate => 4-Phospho-L-aspartate. ATP + L-Aspartate <=> ADP + 4-Phospho-L-aspartate (R00480, EC 2.7.2.4). Catalysed by aspartate kinase: LU293_01285.
2) 4-Phospho-L-aspartate => L-Aspartate 4-semialdehyde. L-Aspartate 4-semialdehyde + Orthophosphate + NADP+ <=> 4-Phospho-L-aspartate + NADPH + H+ (R02291, EC 1.2.1.11). Catalysed by aspartate-semialdehyde dehydrogenase: asd (LU293_00790).
3) L-Aspartate 4-semialdehyde => (2S,4S)-4-Hydroxy-2,3,4,5-tetrahydrodipicolinate. L-Aspartate 4-semialdehyde + Pyruvate <=> (2S,4S)-4-Hydroxy-2,3,4,5-tetrahydrodipicolinate + H2O (R10147, EC 4.3.3.7). Catalysed by 4-hydroxy-tetrahydrodipicolinate synthase: dapA (LU293_04665).
4) (2S,4S)-4-Hydroxy-2,3,4,5-tetrahydrodipicolinate => 2,3,4,5-Tetrahydrodipicolinate. 2,3,4,5-Tetrahydrodipicolinate + NAD+ + H2O <=> (2S,4S)-4-Hydroxy-2,3,4,5-tetrahydrodipicolinate + NADH + H+ (R04198, EC 1.17.1.8). Catalysed by 4-hydroxy-tetrahydrodipicolinate reductase: dapB (LU293_04850). Alternatively: 2,3,4,5-Tetrahydrodipicolinate + NADP+ + H2O <=> (2S,4S)-4-Hydroxy-2,3,4,5-tetrahydrodipicolinate + NADPH + H+ (R04199, EC 1.17.1.8). Catalysed by 4-hydroxy-tetrahydrodipicolinate reductase: dapB.
5) 2,3,4,5-Tetrahydrodipicolinate => N-Succinyl-2-L-amino-6-oxoheptanedioate. Succinyl-CoA + 2,3,4,5-Tetrahydrodipicolinate + H2O <=> CoA + N-Succinyl-2-L-amino-6-oxoheptanedioate (R04365, EC 2.3.1.117). Catalysed by 2,3,4,5-tetrahydropyridine-2,6-dicarboxylate N-succinyltransferase: dapD (LU293_02620).
6) N-Succinyl-2-L-amino-6-oxoheptanedioate <=> N-Succinyl-LL-2,6-diaminoheptanedioate. N-Succinyl-LL-2,6-diaminoheptanedioate + 2-Oxoglutarate <=> N-Succinyl-2-L-amino-6-oxoheptanedioate + L-Glutamate (R04475, EC 2.6.1.17). Catalysed by acetylornithine/N-succinyldiaminopimelate aminotransferase: LU293_09000.
7) N-Succinyl-LL-2,6-diaminoheptanedioate => LL-2,6-Diaminoheptanedioate. N-Succinyl-LL-2,6-diaminoheptanedioate + H2O <=> Succinate + LL-2,6-Diaminoheptanedioate (R02734, EC 3.5.1.18). Catalysed by succinyl-diaminopimelate desuccinylase: dapE (LU293_06810).
8) LL-2,6-Diaminoheptanedioate <=> meso-2,6-Diaminoheptanedioate (R02735, EC 5.1.1.7). Catalysed by diaminopimelate epimerase: dapF (LU293_06910).
9) meso-2,6-Diaminoheptanedioate => L-Lysine. meso-2,6-Diaminoheptanedioate <=> L-Lysine + CO2 (R00451, EC 4.1.1.20). Catalysed by diaminopimelate decarboxylase: lysA (LU293_06915).

Further reactions
meso-2,6-Diaminoheptanedioate => UDP-N-acetylmuramoyl-L-alanyl-gamma-D-glutamyl-meso-2,6-diaminopimelate. ATP + UDP-N-acetylmuramoyl-L-alanyl-D-glutamate + meso-2,6-Diaminoheptanedioate <=> ADP + Orthophosphate + UDP-N-acetylmuramoyl-L-alanyl-gamma-D-glutamyl-meso-2,6-diaminopimelate (R02788, EC 6.3.2.13). Catalysed by UDP-N-acetylmuramoyl-L-alanyl-D-glutamate--2,6-diaminopimelate ligase: LU293_06010.
UDP-N-acetylmuramoyl-L-alanyl-gamma-D-glutamyl-meso-2,6-diaminopimelate => UDP-N-acetylmuramoyl-L-alanyl-D-glutamyl-6-carboxy-L-lysyl-D-alanyl-D-alanine. ATP + UDP-N-acetylmuramoyl-L-alanyl-gamma-D-glutamyl-meso-2,6-diaminopimelate + D-Alanyl-D-alanine <=> ADP + Orthophosphate + UDP-N-acetylmuramoyl-L-alanyl-D-glutamyl-6-carboxy-L-lysyl-D-alanyl-D-alanine (R04617, EC 6.3.2.10). Catalysed by UDP-N-acetylmuramoyl-tripeptide--D-alanyl-D-alanine ligase: LU293_06020.
L-Homoserine <=> L-Aspartate 4-semialdehyde. L-Homoserine + NAD+ <=> L-Aspartate 4-semialdehyde + NADH + H+ (R01773, EC 1.1.1.3). Catalysed by homoserine dehydrogenase: LU293_01795.
L-Homoserine <=> L-Aspartate 4-semialdehyde. L-Homoserine + NADP+ <=> L-Aspartate 4-semialdehyde + NADPH + H+ (R01775, EC 1.1.1.3). Catalysed by homoserine dehydrogenase: LU293_01795.

The pathway described above: Lysine biosynthesis - Moraxella nasovis
KEGG pathway mns00300
Class: Metabolism > Amino acid metabolism

Modules complete in this genome
Lysine biosynthesis, succinyl-DAP pathway, aspartate => lysine (M00016)
